Cytokinins 7-N-glucoside biosynthesis

Organism: Pisum sativum
Source: Plant Reactome R-PSA-1119292; GO: cytokinin biosynthetic process (GO:0009691)

Inferred computationally, by protein orthology, from the curated rice pathway; names of forms and residue numbers follow that pathway's proteins.

Part of: Hormone signaling, transport, and metabolism

Steps (the source gives no order):

Step 1: trans-zeatin+UDP-D-glucose->trans-zeatin-7-N-glucoside+UDP
Reaction: trans-zeatin + UDP-Glc → trans-zeatin-7-N-glucoside + UDP
Takes place in: cytosol
Where:
  UDP-Glc = UDP-alpha-D-glucose(2-)

Step 2: dihydrozeatin+UDP-D-glucose->dihydrozeatin-7-N-dihydrozeatin+UDP
Reaction: dihydrozeatin + UDP-Glc → dihydrozeatin-7-N-dihydrozeatin + UDP
Takes place in: cytosol

Step 3: isopentenyladenine+UDP-D-glucose->isopentenyladenine-7-N-glucoside+UDP
Reaction: isopentenyladenine + UDP-Glc → isopentenyladenine-7-N-glucoside + UDP
Takes place in: cytosol
Where:
  isopentenyladenine = N(6)-dimethylallyladenine

Step 4: benzyladenine+UDP-D-glucose->benzyladenine-7-N-glucoside+UDP
Reaction: benzyladenine + UDP-Glc → benzyladenine-7-N-glucoside + UDP
Takes place in: cytosol
Where:
  benzyladenine = N-benzyladenine

Step 5: kinetin+UDP-D-glucose->kinetin-7-N-glucoside+UDP
Reaction: kinetin + UDP-Glc → kinetin-7-N-glucoside + UDP
Takes place in: cytosol

Step 6: cis-zeatin+UDP-D-glucose->cis-zeatin-7-N-glucoside+UDP
Reaction: cis-zeatin + UDP-Glc → cis-zeatin-7-N-glucoside + UDP
Takes place in: cytosol
Enzyme or catalyst: UDP glucosyltransferase, hexosyltransferase activity (EC 2.4.1)
Where:
  UDP glucosyltransferase = any of Homologues of UDP-glucoronosyl and UDP-glucosyl transferase domain containing protein (LOC_OS07G13770.1), Psat2g133040
  Homologues of UDP-glucoronosyl and UDP-glucosyl transferase domain containing protein (LOC_OS07G13770.1) = any of Psat5g125760, Psat5g125720

Step 7: trans-zeatin-O-glucoside+UDP-D-glucose->trans-zeatin-O-glucoside-7-N-glucoside+UDP
Reaction: trans-zeatin-O-glucoside + UDP-Glc → trans-zeatin-O-glucoside-7-N-glucoside + UDP
Takes place in: cytosol

Genes (3): Psat2g133040, Psat5g125720, Psat5g125760